Vitamin B6 metabolism in Sutterella parvirubra YIT 11816
Subsystem of AGORA2 Sutterella parvirubra YIT 11816, a genome-scale metabolic model of Sutterella parvirubra YIT 11816, version 2.01. It holds 7 reactions and 6 genes.

1. Erythrose 4-phosphate dehydrogenase, EC 1.2.1.72
   D-Erythrose 4-phosphate + Water + Nicotinamide adenine dinucleotide ⇌ 4-Phospho-D-erythronate + 2 proton + Nicotinamide adenine dinucleotide - reduced  (cytosol)
   Genes: g.27712.CDS.540
   MetaNetX MNXR1822

2. Pyridoxine biosynthesis glutamine amidotransferase, EC 2.4.2.-
   Glyceraldehyde 3-phosphate + L-glutamine + D-ribulose 5-phosphate(2-) → L-glutamate + 3 Water + proton + hydrogenphosphate + Pyridoxal 5-phosphate  (cytosol)
   MetaNetX MNXR79873

3. O-Phospho-4-hydroxy-L-threonine:2-oxoglutarate aminotransferase, EC 2.6.1.52
   L-glutamate + 2-Oxo-3-hydroxy-4-phosphobutanoate ⇌ 2-Oxoglutarate + O-Phospho-4-hydroxy-L-threonine  (cytosol)
   Genes: g.27712.CDS.442
   MetaNetX MNXR32039

4. 4-Hydroxy-L-threonine synthase, EC 4.2.3.1
   Water + O-Phospho-4-hydroxy-L-threonine → 4-Hydroxy-L-threonine + hydrogenphosphate  (cytosol)
   Genes: g.27712.CDS.1234 or g.27712.CDS.857
   MetaNetX MNXR239

5. NAD-dependent threonine 4-phosphate dehydrogenase, EC 1.1.1.262
   Nicotinamide adenine dinucleotide + O-Phospho-4-hydroxy-L-threonine ⇌ 2-Amino-3-oxo-4-phosphonooxybutyrate + proton + Nicotinamide adenine dinucleotide - reduced  (cytosol)
   Genes: g.27712.CDS.1695 or g.27712.CDS.1695
   MetaNetX MNXR85368

6. 4-hydroxythreonine-4-phosphate dehydrogenase, EC 1.1.1.262
   2-Amino-3-oxo-4-phosphonooxybutyrate + proton → 3-Amino-2-oxopropyl phosphate + Carbon dioxide  (cytosol)
   Genes: g.27712.CDS.1695
   MetaNetX MNXR85587

7. pyridoxine 5-phosphate synthase, EC 2.6.99.2
   3-Amino-2-oxopropyl phosphate + 1-deoxy-D-xylulose 5-phosphate → 2 Water + proton + Pyridoxine 5-phosphate + hydrogenphosphate  (cytosol)
   Genes: g.27712.CDS.1944
   MetaNetX MNXR8716

Genes: g.27712.CDS.1234, g.27712.CDS.857, g.27712.CDS.1695, g.27712.CDS.540, g.27712.CDS.442, g.27712.CDS.1944